A KEGG organism pathway
Organism: Aquila chrysaetos chrysaetos (golden eagle) (Eukaryotes > Animals > Birds > Accipitriformes)
Genes are placed on KEGG's reference pathway by orthology. The organism may not use every step.

[Genes]
  UBA7 (115333361): ubiquitin-like modifier-activating enzyme 7 isoform X1 [K03178; EC 6.2.1.45]
  CUL4B (115333467): LOW QUALITY PROTEIN: cullin-4B [K10609]
  UBE2A (115333490): ubiquitin-conjugating enzyme E2 A isoform X2 [K10573; EC 2.3.2.23]
  KLHL13 (115333621): kelch-like protein 13 isoform X1 [K10447]
  XIAP (115333630): E3 ubiquitin-protein ligase XIAP isoform X1 [K04725; EC 2.3.2.27]
  CDC23 (115334013): cell division cycle protein 23 homolog isoform X1 [K03355]
  SKP1 (115334091): S-phase kinase-associated protein 1 isoform X1 [K03094]
  UBE2B (115334093): ubiquitin-conjugating enzyme E2 B isoform X1 [K10574; EC 2.3.2.23]
  FBXW11 (115334114): F-box/WD repeat-containing protein 11 isoform X1 [K03362]
  DDB2 (115334295): DNA damage-binding protein 2 isoform X1 [K10140]
  UBE2D2 (115334322): ubiquitin-conjugating enzyme E2 D2 isoform X2 [K06689; EC 2.3.2.23]
  MID1 (115334571): E3 ubiquitin-protein ligase Midline-1 [K08285; EC 2.3.2.27]
  UBE3A (115334578): ubiquitin-protein ligase E3A isoform X1 [K10587; EC 2.3.2.26]
  CDC16 (115334634): cell division cycle protein 16 homolog [K03353]
  CUL4A (115334727): cullin-4A [K10609]
  HERC2 (115334739): E3 ubiquitin-protein ligase HERC2 isoform X1 [K10595; EC 2.3.2.26]
  ANAPC2 (115334941): anaphase-promoting complex subunit 2 [K03349]
  TRIM32 (115334970): E3 ubiquitin-protein ligase TRIM32 isoform X4 [K10607; EC 2.3.2.27]
  CDC26 (115335353): anaphase-promoting complex subunit CDC26 [K03359]
  UBE2I (115335532): SUMO-conjugating enzyme UBC9 isoform X2 [K10577]
  SMURF1 (115335701): E3 ubiquitin-protein ligase SMURF1 isoform X5 [K04678; EC 2.3.2.26]
  STUB1 (115335727): E3 ubiquitin-protein ligase CHIP [K09561; EC 2.3.2.27]
  MGRN1 (115335742): E3 ubiquitin-protein ligase MGRN1 isoform X1 [K10604; EC 2.3.2.27]
  SOCS1 (115335955): suppressor of cytokine signaling 1 [K04694]
  UBE2N (115336116): ubiquitin-conjugating enzyme E2 N [K10580; EC 2.3.2.23]
  MDM2 (115336119): E3 ubiquitin-protein ligase Mdm2 isoform X1 [K06643; EC 2.3.2.27]
  UBE2J1 (115336734): ubiquitin-conjugating enzyme E2 J1 isoform X1 [K10578; EC 2.3.2.23]
  MAP3K1 (115336915): mitogen-activated protein kinase kinase kinase 1 isoform X2 [K04416; EC 2.7.11.25]
  SKP2 (115336928): S-phase kinase-associated protein 2 isoform X1 [K03875]
  FBXO4 (115337042): F-box only protein 4 [K10291]
  UBE2R2 (115337092): ubiquitin-conjugating enzyme E2 R2 [K02207; EC 2.3.2.23]
  NEDD4L (115337183): E3 ubiquitin-protein ligase NEDD4-like isoform X1 [K13305; EC 2.3.2.26]
  PIAS2 (115337265): E3 SUMO-protein ligase PIAS2 isoform X1 [K16063; EC 2.3.2.-]
  ERCC8 (115337464): DNA excision repair protein ERCC-8 isoform X1 [K10570]
  115337665: LOW QUALITY PROTEIN: SUMO-activating enzyme subunit 1-like [K10684; EC 6.2.1.45]
  115337670: LOW QUALITY PROTEIN: SUMO-activating enzyme subunit 1-like [K10684; EC 6.2.1.45]
  UBE2M (115337812): NEDD8-conjugating enzyme Ubc12 [K10579; EC 2.3.2.34]
  115338085: rho-related BTB domain-containing protein 2-like isoform X1 [K07868]
  115338224: LOW QUALITY PROTEIN: E3 ubiquitin-protein ligase HUWE1-like [K10592; EC 2.3.2.26]
  SYVN1 (115338338): E3 ubiquitin-protein ligase synoviolin isoform X2 [K10601; EC 2.3.2.27]
  KEAP1 (115338389): LOW QUALITY PROTEIN: kelch-like ECH-associated protein 1 [K10456]
  115338545: LOW QUALITY PROTEIN: ubiquitin-like modifier-activating enzyme 1 [K03178; EC 6.2.1.45]
  ITCH (115339215): E3 ubiquitin-protein ligase Itchy homolog isoform X2 [K05632; EC 2.3.2.26]
  UBE3C (115339223): ubiquitin-protein ligase E3C isoform X1 [K10589; EC 2.3.2.26]
  CUL1 (115339346): cullin-1 [K03347]
  CUL2 (115339353): cullin-2 isoform X1 [K03870]
  ANAPC4 (115339384): anaphase-promoting complex subunit 4 isoform X1 [K03351]
  BIRC7 (115339676): baculoviral IAP repeat-containing protein 7 isoform X1 [K16061]
  115339732: ubiquitin-conjugating enzyme E2 E2 isoform X1 [K20217; EC 2.3.2.23]
  UBE2C (115339781): ubiquitin-conjugating enzyme E2 C [K06688; EC 2.3.2.23]
  115339998: ubiquitin-conjugating enzyme E2 E1 isoform X1 [K20217; EC 2.3.2.23]
  UBE2K (115340060): ubiquitin-conjugating enzyme E2 K isoform X1 [K04649; EC 2.3.2.23]
  FBXW7 (115340068): F-box/WD repeat-containing protein 7 isoform X1 [K10260]
  WWP1 (115340104): NEDD4-like E3 ubiquitin-protein ligase WWP1 isoform X1 [K05633; EC 2.3.2.26]
  UBR5 (115340155): E3 ubiquitin-protein ligase UBR5 isoform X9 [K10593; EC 2.3.2.26]
  ELOC (115340233): elongin-C [K03872]
  UBE2W (115340317): ubiquitin-conjugating enzyme E2 W [K10688; EC 2.3.2.23, 2.3.2.25]
  UBE2O (115340959): LOW QUALITY PROTEIN: (E3-independent) E2 ubiquitin-conjugating enzyme [K10581; EC 2.3.2.24]
  UBOX5 (115340981): RING finger protein 37 isoform X2 [K10600; EC 2.3.2.27]
  SOCS3 (115341005): suppressor of cytokine signaling 3 [K04696]
  UBA6 (115341053): ubiquitin-like modifier-activating enzyme 6 [K10699; EC 6.2.1.45]
  PML (115341086): protein PML [K10054; EC 2.3.2.-]
  UBE2Q2 (115341105): ubiquitin-conjugating enzyme E2 Q2 isoform X1 [K10582; EC 2.3.2.23]
  NEDD4 (115341183): E3 ubiquitin-protein ligase NEDD4 isoform X1 [K10591; EC 2.3.2.26]
  DET1 (115341340): DET1 homolog isoform X1 [K10571]
  HERC1 (115341348): probable E3 ubiquitin-protein ligase HERC1 isoform X7 [K10594; EC 2.3.2.26]
  SMURF2 (115341435): E3 ubiquitin-protein ligase SMURF2 isoform X1 [K04678; EC 2.3.2.26]
  UBE2H (115341515): ubiquitin-conjugating enzyme E2 H isoform X1 [K10576; EC 2.3.2.23]
  PIAS1 (115341571): E3 SUMO-protein ligase PIAS1 isoform X1 [K04706; EC 2.3.2.-]
  UBE2D3 (115341594): ubiquitin-conjugating enzyme E2 D3 isoform X1 [K06689; EC 2.3.2.23]
  115342201: protein PML-like isoform X1 [K10054; EC 2.3.2.-]
  UBE2F (115342713): NEDD8-conjugating enzyme UBE2F isoform X3 [K10687; EC 2.3.2.34]
  UBE4B (115342787): ubiquitin conjugation factor E4 B isoform X1 [K10597; EC 2.3.2.27]
  FBXO2 (115342897): F-box only protein 2 [K10099]
  UBE2J2 (115342982): ubiquitin-conjugating enzyme E2 J2 isoform X1 [K04554; EC 2.3.2.23]
  UBE2E3 (115343077): ubiquitin-conjugating enzyme E2 E3 isoform X1 [K20217; EC 2.3.2.23]
  CBLB (115343815): E3 ubiquitin-protein ligase CBL-B isoform X1 [K22517; EC 2.3.2.27]
  UBE2Z (115344214): ubiquitin-conjugating enzyme E2 Z [K10585; EC 2.3.2.23]
  CDC27 (115344343): cell division cycle protein 27 homolog isoform X1 [K03350]
  FANCL (115344507): E3 ubiquitin-protein ligase FANCL isoform X1 [K10606; EC 2.3.2.27]
  PRKN (115344548): E3 ubiquitin-protein ligase parkin [K04556; EC 2.3.2.31]
  CBL (115344564): E3 ubiquitin-protein ligase CBL isoform X1 [K04707; EC 2.3.2.27]
  ANAPC1 (115344734): anaphase-promoting complex subunit 1 isoform X3 [K03348]
  UBE4A (115344883): ubiquitin conjugation factor E4 A [K10596; EC 2.3.2.27]
  BRCA1 (115344989): breast cancer type 1 susceptibility protein isoform X1 [K10605; EC 2.3.2.27]
  RPS27A (115345127): ubiquitin-40S ribosomal protein S27a [K02977]
  ANAPC5 (115345421): anaphase-promoting complex subunit 5 isoform X1 [K03352]
  PPIL2 (115345529): RING-type E3 ubiquitin-protein ligase PPIL2 isoform X2 [K10598; EC 5.2.1.8]
  UBE2L3 (115345611): ubiquitin-conjugating enzyme E2 L3 isoform X1 [K04552; EC 2.3.2.23]
  FBXW8 (115345617): F-box/WD repeat-containing protein 8 isoform X1 [K10264]
  PIAS3 (115345837): E3 SUMO-protein ligase PIAS3 isoform X1 [K16064; EC 2.3.2.-]
  WWP2 (115345929): NEDD4-like E3 ubiquitin-protein ligase WWP2 isoform X1 [K05630; EC 2.3.2.26]
  UBA2 (115346102): SUMO-activating enzyme subunit 2 [K10685; EC 6.2.1.45]
  ANAPC7 (115346339): anaphase-promoting complex subunit 7 isoform X1 [K03354]
  SIAH1 (115346411): E3 ubiquitin-protein ligase SIAH1 isoform X1 [K04506; EC 2.3.2.27]
  UBE2Q1 (115346431): ubiquitin-conjugating enzyme E2 Q1 [K10582; EC 2.3.2.23]
  ANAPC10 (115346635): anaphase-promoting complex subunit 10 [K03357]
  UBE3B (115346651): ubiquitin-protein ligase E3B isoform X1 [K10588; EC 2.3.2.26]
  UBC (115346868): polyubiquitin-C isoform X1 [K08770]
  TRIM37 (115346911): E3 ubiquitin-protein ligase TRIM37 isoform X1 [K10608; EC 2.3.2.27]
  RNF7 (115346980): RING-box protein 2 isoform X1 [K10611]
  UBE2G2 (115346991): ubiquitin-conjugating enzyme E2 G2 isoform X1 [K04555; EC 2.3.2.23]
  TRIP12 (115347050): E3 ubiquitin-protein ligase TRIP12 isoform X1 [K10590; EC 2.3.2.26]
  UBE2G1 (115347119): LOW QUALITY PROTEIN: ubiquitin-conjugating enzyme E2 G1 [K10575; EC 2.3.2.23]
  RCHY1 (115347583): RING finger and CHY zinc finger domain-containing protein 1 isoform X1 [K10144; EC 2.3.2.27]
  CUL3 (115347707): cullin-3 [K03869]
  ANAPC13 (115347725): anaphase-promoting complex subunit 13 [K12456]
  115347755: autoimmune regulator-like [K10603]
  HERC4 (115347965): probable E3 ubiquitin-protein ligase HERC4 isoform X1 [K10615; EC 2.3.2.26]
  BTRC (115347994): F-box/WD repeat-containing protein 1A isoform X4 [K03362]
  ANAPC16 (115348004): anaphase-promoting complex subunit 16 isoform X1 [K25229]
  UBE2D1 (115348036): ubiquitin-conjugating enzyme E2 D1 isoform X1 [K06689; EC 2.3.2.23]
  ELOB (115348329): LOW QUALITY PROTEIN: elongin-B [K03873]
  RHOBTB1 (115348420): rho-related BTB domain-containing protein 1 [K07868]
  HERC3 (115348560): probable E3 ubiquitin-protein ligase HERC3 [K10614; EC 2.3.2.26]
  COP1 (115349044): E3 ubiquitin-protein ligase COP1 isoform X4 [K10143; EC 2.3.2.27]
  FZR1 (115349091): fizzy-related protein homolog isoform X2 [K03364]
  CDC20 (115349100): cell division cycle protein 20 homolog isoform X2 [K03363]
  PIAS4 (115349293): E3 SUMO-protein ligase PIAS4 isoform X1 [K16065; EC 2.3.2.27]
  CDC34 (115349446): ubiquitin-conjugating enzyme E2 R1 [K02207; EC 2.3.2.23]
  UBA52 (115349619): ubiquitin-60S ribosomal protein L40 [K02927]
  BIRC6 (115350095): baculoviral IAP repeat-containing protein 6 isoform X6 [K10586; EC 2.3.2.23]
  RHOBTB2 (115350116): rho-related BTB domain-containing protein 2 isoform X1 [K07868]
  DDB1 (115351560): DNA damage-binding protein 1 [K10610]
  PRPF19 (115352054): pre-mRNA-processing factor 19 [K10599; EC 2.3.2.27]
  RBX1 (115352685): E3 ubiquitin-protein ligase RBX1 [K03868; EC 2.3.2.32]
  NHLRC1 (115352966): E3 ubiquitin-protein ligase NHLRC1 [K10602; EC 2.3.2.27]
  UBE2QL1 (115353174): ubiquitin-conjugating enzyme E2Q-like protein 1 isoform X1 [K10582; EC 2.3.2.23]
  115353209: inhibitor of apoptosis protein isoform X1 [K16060]
  RRP8 (115353220): ribosomal RNA-processing protein 8 isoform X3 [K10260]
  CUL5 (115353250): cullin-5 isoform X1 [K10612]
  TRAF6 (115353383): TNF receptor-associated factor 6 [K03175; EC 2.3.2.27]
  ANAPC15 (115353525): anaphase-promoting complex subunit 15 [K25228]
  VHL (115353861): von Hippel-Lindau disease tumor suppressor [K03871]
  UBA3 (115353896): NEDD8-activating enzyme E1 catalytic subunit isoform X1 [K10686; EC 6.2.1.64]
  ANAPC11 (121232389): anaphase-promoting complex subunit 11 [K03358]
  121232879: ubiquitin-conjugating enzyme E2 R2-like isoform X1 [K02207; EC 2.3.2.23]
  121232898: LOW QUALITY PROTEIN: mitogen-activated protein kinase kinase kinase 1-like [K04416; EC 2.7.11.25]

Name of this pathway: Ubiquitin mediated proteolysis - Aquila chrysaetos chrysaetos (golden eagle)
KEGG pathway achc04120
Class: Genetic Information Processing > Folding, sorting and degradation

Protein ubiquitination plays an important role in eukaryotic cellular processes. It mainly functions as a signal for 26S proteasome dependent protein degradation. The addition of ubiquitin to proteins being degraded is performed by a reaction cascade consisting of three enzymes, named E1 (ubiquitin activating enzyme), E2 (ubiquitin conjugating enzyme), and E3 (ubiquitin ligase). Each E3 has specificity to its substrate, or proteins to be targeted by ubiquitination. Many E3s are discovered in eukaryotes and they are classified into four types: HECT type, U-box type, single RING-finger type, and multi-subunit RING-finger type. Multi-subunit RING-finger E3s are exemplified by cullin-Rbx E3s and APC/C. They consist of a RING-finger-containing subunit (RBX1 or RBX2) that functions to bind E2s, a scaffold-like cullin molecule, adaptor proteins, and a target recognizing subunit that binds substrates.

[Related pathways]
  Proteasome
